# Glycerophospholipid metabolism - Arabidopsis thaliana (thale cress)
KEGG pathway ath00564
Organism: Arabidopsis thaliana (thale cress) (Eukaryotes > Plants > Eudicots > Mustard family)
Class: Metabolism > Lipid metabolism

## Phosphatidylethanolamine (PE) biosynthesis, ethanolamine => PE (module M00092, complete in this genome)
Step 1: Ethanolamine => Ethanolamine phosphate. ATP + Ethanolamine <=> ADP + Ethanolamine phosphate (R01468, EC 2.7.1.82). Catalysed by ethanolamine kinase: emb1187 (AT2G26830); choline/ethanolamine kinase: CK1 (AT1G71697), AT1G74320, AT4G09760.
Step 2: Ethanolamine phosphate => CDP-ethanolamine. CTP + Ethanolamine phosphate <=> Diphosphate + CDP-ethanolamine (R02038, EC 2.7.7.14). Catalysed by ethanolamine-phosphate cytidylyltransferase: PECT1 (AT2G38670).
Step 3: CDP-ethanolamine => Phosphatidylethanolamine. CDP-ethanolamine + 1,2-Diacyl-sn-glycerol <=> CMP + Phosphatidylethanolamine (R02057, EC 2.7.8.1). Catalysed by ethanolaminephosphotransferase: AAPT1 (AT1G13560), AAPT2 (AT3G25585).

## Phosphatidylcholine (PC) biosynthesis, choline => PC (module M00090, partly present)
Step 1: Choline => Choline phosphate. ATP + Choline <=> ADP + Choline phosphate (R01021, EC 2.7.1.32). Catalysed by choline/ethanolamine kinase: CK1, AT1G74320, AT4G09760.
Step 2: Choline phosphate => CDP-choline. CTP + Choline phosphate <=> Diphosphate + CDP-choline (R01890, EC 2.7.7.15). Catalysed by choline-phosphate cytidylyltransferase: CCT1 (AT2G32260), CCT2 (AT4G15130).
Step 3: CDP-choline => Phosphatidylcholine. Reaction R01321. No gene is listed for this step.

## Phosphatidylethanolamine (PE) biosynthesis, PA => PS => PE (module M00093, partly present)
Step 1: Phosphatidate => CDP-diacylglycerol. CTP + Phosphatidate <=> Diphosphate + CDP-diacylglycerol (R01799, EC 2.7.7.41). Catalysed by phosphatidate cytidylyltransferase: CDS1 (AT1G62430), CDS4 (AT2G45150), CDS5 (AT3G60620), CDS2 (AT4G22340), AT4G26770.
Step 2: CDP-diacylglycerol => Phosphatidylserine. Reaction R01800. No gene is listed for this step.
Step 3: Phosphatidylserine => Phosphatidylethanolamine. Phosphatidylserine <=> Phosphatidylethanolamine + CO2 (R02055, EC 4.1.1.65). Catalysed by phosphatidylserine decarboxylase: PSD1 (AT4G16700), PSD3 (AT4G25970), PSD2 (AT5G57190).

## Further reactions
Phosphatidyl-N-methylethanolamine => Phosphatidyl-N-dimethylethanolamine. S-Adenosyl-L-methionine + Phosphatidyl-N-methylethanolamine <=> S-Adenosyl-L-homocysteine + Phosphatidyl-N-dimethylethanolamine (R03424, EC 2.1.1.71). Catalysed by phosphatidyl-N-methylethanolamine N-methyltransferase: PLMT (AT1G80860).
Phosphatidyl-N-dimethylethanolamine => Phosphatidylcholine. S-Adenosyl-L-methionine + Phosphatidyl-N-dimethylethanolamine <=> S-Adenosyl-L-homocysteine + Phosphatidylcholine (R01320, EC 2.1.1.71). Catalysed by phosphatidyl-N-methylethanolamine N-methyltransferase: PLMT.
Phosphatidylcholine => Phosphatidate. Phosphatidylcholine + H2O <=> Phosphatidate + Choline (R01310, EC 3.1.4.4). Catalysed by phospholipase D1/2: PLDALPHA2 (AT1G52570), PLDEPSILON (AT1G55180), PLDBETA1 (AT2G42010), PLDP2 (AT3G05630), PLDALPHA1 (AT3G15730), PLDP1 (AT3G16785), PLDBETA2 (AT4G00240), PLDGAMMA2 (AT4G11830), PLDGAMMA3 (AT4G11840), PLDGAMMA1 (AT4G11850), PLDDELTA (AT4G35790), PLDALPHA3 (AT5G25370).
Phosphatidate => 1,2-Diacyl-sn-glycerol. Phosphatidate + H2O <=> 1,2-Diacyl-sn-glycerol + Orthophosphate (R02239, EC 3.1.3.4). Catalysed by phosphatidate phosphatase LPIN: PAH1 (AT3G09560), PAH2 (AT5G42870); diacylglycerol diphosphate phosphatase / phosphatidate phosphatase: LPP2 (AT1G15080), PAP1 (AT2G01180), LPP3 (AT3G02600), LPP4 (AT3G18220).
1,2-Diacyl-sn-glycerol => Phosphatidate. ATP + 1,2-Diacyl-sn-glycerol <=> ADP + Phosphatidate (R02240, EC 2.7.1.107). Catalysed by diacylglycerol kinase (ATP): DGK3 (AT2G18730), DGK5 (AT2G20900), DGK6 (AT4G28130), DGK7 (AT4G30340), DGK1 (AT5G07920), DGK4 (AT5G57690), DGK2 (AT5G63770).
Phosphatidylcholine => Choline phosphate + 1,2-Diacyl-sn-glycerol. Phosphatidylcholine + H2O <=> 1,2-Diacyl-sn-glycerol + Choline phosphate (R01312, EC 3.1.4.3). Catalysed by phospholipase C: NPC1 (AT1G07230), NPC2 (AT2G26870), NPC4 (AT3G03530), NPC5 (AT3G03540), NPC6 (AT3G48610).
Phosphatidylcholine => 1-Acyl-sn-glycero-3-phosphocholine. Phosphatidylcholine + H2O <=> 1-Acyl-sn-glycero-3-phosphocholine + Fatty acid (R01315, EC 3.1.1.4). Catalysed by secretory phospholipase A2: PLA2-ALPHA (AT2G06925); TAG lipase / steryl ester hydrolase / phospholipase A2 / LPA acyltransferase: SDP1-LIKE (AT3G57140), SDP1 (AT5G04040).
1-Acyl-sn-glycero-3-phosphocholine => Phosphatidylcholine. Acyl-CoA + 1-Acyl-sn-glycero-3-phosphocholine <=> CoA + Phosphatidylcholine (R01318, EC 2.3.1.23). Catalysed by lysophosphatidylcholine acyltransferase / lyso-PAF acetyltransferase: AT1G80950, AT2G45670; lysophospholipid acyltransferase: LPLAT1 (AT1G12640), LPLAT2 (AT1G63050).
Phosphatidylcholine => 2-Acyl-sn-glycero-3-phosphocholine. Phosphatidylcholine + H2O <=> 2-Acyl-sn-glycero-3-phosphocholine + Fatty acid (R01316, EC 3.1.1.32). Catalysed by phospholipase A1: DAD1 (AT2G44810); phospholipase A1: LCAT3 (AT3G03310), AT4G19860.
sn-Glycero-3-phosphocholine => sn-Glycerol 3-phosphate + Choline. sn-Glycero-3-phosphocholine + H2O <=> Choline + sn-Glycerol 3-phosphate (R01030, EC 3.1.4.46). Catalysed by glycerophosphoryl diester phosphodiesterase: GDPD5 (AT1G74210), GDPD6 (AT5G08030); glycerophosphodiester phosphodiesterase: SRG3 (AT3G02040), GDPD2 (AT5G41080), GDPD3 (AT5G43300).
sn-Glycerol 3-phosphate <=> Glycerone phosphate. sn-Glycerol 3-phosphate + NAD+ <=> Glycerone phosphate + NADH + H+ (R00842, EC 1.1.1.8). Catalysed by glycerol-3-phosphate dehydrogenase (NAD+): GLY1 (AT2G40690), GPDHC1 (AT2G41540), AT3G07690, GPDHp (AT5G40610).
1-Acyl-sn-glycerol 3-phosphate => Phosphatidate. Phosphatidate + CoA <=> 1-Acyl-sn-glycerol 3-phosphate + Acyl-CoA (R02241, EC 2.3.1.51). Catalysed by 1-acyl-sn-glycerol-3-phosphate acyltransferase: ATS2 (AT4G30580); lysocardiolipin and lysophospholipid acyltransferase: LPAT4 (AT1G75020), LPAT5 (AT3G18850); lysophospholipid acyltransferase: LPLAT1, LPLAT2; lysophosphatidic acid acyltransferase / lysophosphatidylinositol acyltransferase: LPAT3 (AT1G51260), LPAT2 (AT3G57650); TAG lipase / steryl ester hydrolase / phospholipase A2 / LPA acyltransferase: SDP1-LIKE, SDP1.
sn-Glycerol 3-phosphate <=> Glycerone phosphate. sn-Glycerol 3-phosphate + FAD <=> Glycerone phosphate + FADH2 (R00848, EC 1.1.5.3). Catalysed by glycerol-3-phosphate dehydrogenase: SDP6 (AT3G10370).
sn-Glycerol 3-phosphate => 1-Acyl-sn-glycerol 3-phosphate. sn-Glycerol 3-phosphate + Acyl-CoA <=> 1-Acyl-sn-glycerol 3-phosphate + CoA (R00851, EC 2.3.1.15). Catalysed by glycerol-3-phosphate O-acyltransferase: ATS1 (AT1G32200); glycerol-3-phosphate O-acyltransferase 3/4: GPAT9 (AT5G60620); glycerol-3-phosphate acyltransferase: GPAT4 (AT1G01610), GPAT2 (AT1G02390), GPAT1 (AT1G06520), GPAT6 (AT2G38110), GPAT5 (AT3G11430), GPAT8 (AT4G00400), GPAT3 (AT4G01950), GPAT7 (AT5G06090).
CDP-glycerol => sn-Glycerol 3-phosphate. CDP-glycerol + H2O <=> CMP + sn-Glycerol 3-phosphate (R00855, EC 3.6.1.16). Catalysed by manganese-dependent ADP-ribose/CDP-alcohol diphosphatase: AT4G24730.
Acyl-CoA + sn-Glycerol 3-phosphate => 2-Acyl-sn-glycerol 3-phosphate. sn-Glycerol 3-phosphate + Acyl-CoA <=> 2-Acyl-sn-glycerol 3-phosphate + CoA (R06872, EC 2.3.1.198). Catalysed by glycerol-3-phosphate acyltransferase: GPAT4, GPAT2, GPAT1, GPAT6, GPAT5, GPAT8, GPAT3, GPAT7.
Phosphatidylserine => 2-Acyl-sn-glycero-3-phosphoserine. Phosphatidylserine + H2O <=> 2-Acyl-sn-glycero-3-phosphoserine + Fatty acid (R04034, EC 3.1.1.32). Catalysed by phospholipase A1: DAD1; phospholipase A1: LCAT3, AT4G19860.
2-Acyl-sn-glycero-3-phosphocholine => sn-Glycero-3-phosphocholine. 2-Acyl-sn-glycero-3-phosphocholine + H2O <=> sn-Glycero-3-phosphocholine + Fatty acid (R02747, EC 3.1.1.5). Catalysed by lysophospholipase II: AT3G15650, AT5G20060.
Phosphatidylethanolamine => Phosphatidate. Phosphatidylethanolamine + H2O <=> Ethanolamine + Phosphatidate (R02051, EC 3.1.4.4). Catalysed by phospholipase D1/2: PLDALPHA2, PLDEPSILON, PLDBETA1, PLDP2, PLDALPHA1, PLDP1, PLDBETA2, PLDGAMMA2, PLDGAMMA3, PLDGAMMA1, PLDDELTA, PLDALPHA3.
Phosphatidylethanolamine => Ethanolamine phosphate + 1,2-Diacyl-sn-glycerol. Phosphatidylethanolamine + H2O <=> 1,2-Diacyl-sn-glycerol + Ethanolamine phosphate (R02052, EC 3.1.4.3). Catalysed by phospholipase C: NPC1, NPC2, NPC4, NPC5, NPC6.
Ethanolamine phosphate => N-Methylethanolamine phosphate. S-Adenosyl-L-methionine + Ethanolamine phosphate <=> S-Adenosyl-L-homocysteine + N-Methylethanolamine phosphate (R02037, EC 2.1.1.103). Catalysed by phosphoethanolamine N-methyltransferase: PMEAMT (AT1G48600), AT1G73600, XPL1 (AT3G18000).
N-Methylethanolamine phosphate => Phosphodimethylethanolamine. S-Adenosyl-L-methionine + N-Methylethanolamine phosphate <=> S-Adenosyl-L-homocysteine + Phosphodimethylethanolamine (R06868, EC 2.1.1.103). Catalysed by phosphoethanolamine N-methyltransferase: PMEAMT, AT1G73600, XPL1.
Phosphodimethylethanolamine => Choline phosphate. S-Adenosyl-L-methionine + Phosphodimethylethanolamine <=> S-Adenosyl-L-homocysteine + Choline phosphate (R06869, EC 2.1.1.103). Catalysed by phosphoethanolamine N-methyltransferase: PMEAMT, AT1G73600, XPL1.
Phosphatidylethanolamine => 1-Acyl-sn-glycero-3-phosphoethanolamine. Phosphatidylethanolamine + H2O <=> 1-Acyl-sn-glycero-3-phosphoethanolamine + Fatty acid (R02053, EC 3.1.1.4). Catalysed by secretory phospholipase A2: PLA2-ALPHA; TAG lipase / steryl ester hydrolase / phospholipase A2 / LPA acyltransferase: SDP1-LIKE, SDP1.
sn-Glycero-3-phosphoethanolamine => Ethanolamine + sn-Glycerol 3-phosphate. sn-Glycero-3-phosphoethanolamine + H2O <=> Ethanolamine + sn-Glycerol 3-phosphate (R01470, EC 3.1.4.46). Catalysed by glycerophosphoryl diester phosphodiesterase: GDPD5, GDPD6; glycerophosphodiester phosphodiesterase: SRG3, GDPD2, GDPD3.
1-Acyl-sn-glycero-3-phosphoethanolamine => Phosphatidylethanolamine. Phosphatidylethanolamine + CoA <=> 1-Acyl-sn-glycero-3-phosphoethanolamine + Acyl-CoA (R04480, EC 2.3.1.23). Catalysed by lysophospholipid acyltransferase: LPLAT1, LPLAT2.
Phosphatidylethanolamine => 2-Acyl-sn-glycero-3-phosphoethanolamine. Phosphatidylethanolamine + H2O <=> 2-Acyl-sn-glycero-3-phosphoethanolamine + Fatty acid (R02054, EC 3.1.1.32). Catalysed by phospholipase A1: DAD1; phospholipase A1: LCAT3, AT4G19860.
2-Acyl-sn-glycero-3-phosphoethanolamine => sn-Glycero-3-phosphoethanolamine. 2-Acyl-sn-glycero-3-phosphoethanolamine + H2O <=> Fatty acid + sn-Glycero-3-phosphoethanolamine (R03417, EC 3.1.1.5). Catalysed by lysophospholipase II: AT3G15650, AT5G20060.
Phosphatidylethanolamine => Phosphatidylserine. Phosphatidylethanolamine + L-Serine <=> Phosphatidylserine + Ethanolamine (R07376, EC 2.7.8.29). Catalysed by phosphatidylserine synthase 2: PSS1 (AT1G15110).
CDP-diacylglycerol => Phosphatidylglycerophosphate. CDP-diacylglycerol + sn-Glycerol 3-phosphate <=> CMP + Phosphatidylglycerophosphate (R01801, EC 2.7.8.5). Catalysed by CDP-diacylglycerol---glycerol-3-phosphate 3-phosphatidyltransferase: PGP1 (AT2G39290), PGPS2 (AT3G55030).
Phosphatidylglycerophosphate => Phosphatidylglycerol. Phosphatidylglycerophosphate + H2O <=> Phosphatidylglycerol + Orthophosphate (R02029, EC 3.1.3.27). Catalysed by phosphatidylglycerophosphatase: AT3G58830.
Phosphatidylglycerol => 1,2-Diacyl-sn-glycerol + 1,2-Diacyl-sn-glycerol. Phosphatidylglycerol + H2O <=> 1,2-Diacyl-sn-glycerol + sn-Glycerol 3-phosphate (R02027, EC 3.1.4.3). Catalysed by phospholipase C: NPC1, NPC2, NPC4, NPC5, NPC6.
CDP-diacylglycerol + Phosphatidylglycerol => Cardiolipin. Phosphatidylglycerol + CDP-diacylglycerol <=> Cardiolipin + CMP (R02030, EC 2.7.8.41). Catalysed by cardiolipin synthase (CMP-forming): CLS (AT4G04870).
Monolysocardiolipin => Cardiolipin. Acyl-CoA + Monolysocardiolipin <=> CoA + Cardiolipin (R09037, EC 2.3.1.-). Catalysed by monolysocardiolipin acyltransferase: At1g78690p (AT1G78690), AT3G05510; lysocardiolipin and lysophospholipid acyltransferase: LPAT4, LPAT5.
CDP-diacylglycerol => 1-Phosphatidyl-D-myo-inositol. CDP-diacylglycerol + myo-Inositol <=> CMP + 1-Phosphatidyl-D-myo-inositol (R01802, EC 2.7.8.11). Catalysed by CDP-diacylglycerol--inositol 3-phosphatidyltransferase: PIS1 (AT1G68000), PIS2 (AT4G38570).
1-Acylglycerophosphoinositol => 1-Phosphatidyl-D-myo-inositol. Acyl-CoA + 1-Acylglycerophosphoinositol <=> CoA + 1-Phosphatidyl-D-myo-inositol (R09034, EC 2.3.1.-). Catalysed by lysocardiolipin and lysophospholipid acyltransferase: LPAT4, LPAT5; lysophospholipid acyltransferase: LPLAT1, LPLAT2; lysophosphatidic acid acyltransferase / lysophosphatidylinositol acyltransferase: LPAT3, LPAT2.
1-Acyl-sn-glycero-3-phosphoserine => Phosphatidylserine. Acyl-CoA + 1-Acyl-sn-glycero-3-phosphoserine <=> CoA + Phosphatidylserine (R09035, EC 2.3.1.-). Catalysed by lysophospholipid acyltransferase: LPLAT1, LPLAT2.
1-Acyl-sn-glycero-3-phosphoglycerol => Phosphatidylglycerol. Acyl-CoA + 1-Acyl-sn-glycero-3-phosphoglycerol <=> CoA + Phosphatidylglycerol (R09036, EC 2.3.1.-). Catalysed by lysophosphatidylcholine acyltransferase / lyso-PAF acetyltransferase: AT1G80950, AT2G45670; lysocardiolipin and lysophospholipid acyltransferase: LPAT4, LPAT5; lysophospholipid acyltransferase: LPLAT1, LPLAT2.
L-Serine => Ethanolamine. L-Serine <=> Ethanolamine + CO2 (R12757, EC 4.1.1.-). Catalysed by serine decarboxylase: EMB1075 (AT1G43710).

## Compounds on the reference map, across all species
Acyl-CoA; L-Serine; Acetaldehyde; sn-Glycerol 3-phosphate; Glycerone phosphate; Choline; Phosphatidylcholine; Ethanolamine; CDP-diacylglycerol; CDP-choline; Phosphatidylglycerol; Ethanolamine phosphate; Phosphatidylethanolamine; Phosphatidate; CDP-glycerol; CDP-ethanolamine; Choline phosphate; sn-Glycerol 1-phosphate; 1,2-Diacyl-sn-glycerol; sn-Glycero-3-phosphocholine; 1-Acyl-sn-glycerol 3-phosphate; 1-Phosphatidyl-D-myo-inositol; N-Methylethanolamine phosphate; sn-Glycero-3-phosphoethanolamine; Phosphatidyl-N-methylethanolamine; Acetylcholine; Phosphatidylserine; Acylglycerone phosphate; 1-Acylglycerophosphoinositol; L-Serine-phosphoethanolamine; Phosphatidylglycerophosphate; 2-Acyl-sn-glycerol 3-phosphate; 1-Acyl-sn-glycero-3-phosphocholine; 2-Acyl-sn-glycero-3-phosphocholine; Phosphatidyl-N-dimethylethanolamine; 1-Acyl-sn-glycero-3-phosphoethanolamine; 3-(O-Geranylgeranyl)-sn-glycerol 1-phosphate; 2,3-Bis-(O-geranylgeranyl)-sn-glycerol 1-phosphate; 2-Acyl-sn-glycero-3-phosphoethanolamine; 2-Acyl-sn-glycero-3-phosphoserine; Aminoacyl-phosphatidylglycerol; Cardiolipin; Triethanolamine; Diethanolamine; Phosphodimethylethanolamine; CDP-2,3-bis-(O-geranylgeranyl)-sn-glycerol; 1-Acyl-sn-glycero-3-phosphoserine; 1-Acyl-sn-glycero-3-phosphoglycerol; Monolysocardiolipin; Diacylglycerylhomoserine; Diacylglyceryl-N,N,N-trimethylhomoserine; 2,3-Bis-(O-geranylgeranyl)-sn-glycero-1-phospho-L-serine; 2,3-Bis-(O-phytanyl)-sn-glycerol 1-phosphate; Heptaprenylglyceryl phosphate; Heptaprenylglycerol; Diacetylheptaprenylglycerol

## Modules complete in this genome
Phosphatidylethanolamine (PE) biosynthesis, ethanolamine => PE (M00092)

## Related pathways
Glycolysis / Gluconeogenesis; Glycine, serine and threonine metabolism; Glycerolipid metabolism; Inositol phosphate metabolism; Glycosylphosphatidylinositol (GPI)-anchor biosynthesis; Ether lipid metabolism; Pyruvate metabolism

## References
Racenis PV et al. The acyl dihydroxyacetone phosphate pathway enzymes for glycerolipid biosynthesis are present in the yeast Saccharomyces cerevisiae. J Bacteriol 174:5702-10 (1992) PMID:1512203
Taniyama Y et al. Cloning and expression of a novel lysophospholipase which structurally resembles lecithin cholesterol acyltransferase. Biochem Biophys Res Commun 257:50-6 (1999) doi:10.1006/bbrc.1999.0411
Athenstaedt K and Daum G. Phosphatidic acid, a key intermediate in lipid metabolism. Eur J Biochem 266:1-16 (1999) doi:10.1046/j.1432-1327.1999.00822.x
Shields DJ et al. Membrane topography of human phosphatidylethanolamine N-methyltransferase. J Biol Chem 278:2956-62 (2003) doi:10.1074/jbc.M210904200
Martinez-Morales F et al. Pathways for phosphatidylcholine biosynthesis in bacteria. Microbiology 149:3461-71 (2003) doi:10.1099/mic.0.26522-0
Burgermeister M et al. Contribution of different pathways to the supply of phosphatidylethanolamine and phosphatidylcholine to mitochondrial membranes of the yeast Saccharomyces cerevisiae. Biochim Biophys Acta 1686:161-8 (2004) doi:10.1016/j.bbalip.2004.09.007
Hsu L et al. Isolation and characterization of Escherichia coli K-12 mutants lacking both 2-acyl-glycerophosphoethanolamine acyltransferase and acyl-acyl carrier protein synthetase activity. J Biol Chem 266:13783-8 (1991) PMID:1649829
Stone SJ and Vance JE. Phosphatidylserine synthase-1 and -2 are localized to mitochondria-associated membranes. J Biol Chem 275:34534-40 (2000) doi:10.1074/jbc.M002865200
